Organism: Veronia nyctiphanis. Proteins placed by automatic annotation (unreviewed entries).

Sub-pathway: lipid IV(A) from (3R)-3-hydroxytetradecanoyl-[acyl-carrier-protein] and UDP-N-acetyl-alpha-D-glucosamine
Step 1 of 6: acyl-[acyl-carrier-protein]--UDP-N-acetylglucosamine O-acyltransferase (EC 2.3.1.129). Genes: lpxA (CS022_15025, A0A4Q0YR03)
  a (3R)-hydroxyacyl-[ACP] + UDP-N-acetyl-alpha-D-glucosamine = a UDP-3-O-[(3R)-3-hydroxyacyl]-N-acetyl-alpha-D-glucosamine + holo-[ACP] [RHEA:67812]
Step 2 of 6: UDP-3-O-acyl-N-acetylglucosamine deacetylase (EC 3.5.1.108). Genes: lpxC (CS022_15575, A0A4Q0YPL9)
  a UDP-3-O-[(3R)-3-hydroxyacyl]-N-acetyl-alpha-D-glucosamine + H2O = a UDP-3-O-[(3R)-3-hydroxyacyl]-alpha-D-glucosamine + acetate [RHEA:67816]
Step 4 of 6: UDP-2,3-diacylglucosamine diphosphatase (EC 3.6.1.54). Genes: lpxH (CS022_01015, A0A4Q0Z081)
  UDP-2-N,3-O-bis[(3R)-3-hydroxytetradecanoyl]-alpha-D-glucosamine + H2O = 2-N,3-O-bis[(3R)-3-hydroxytetradecanoyl]-alpha-D-glucosaminyl 1-phosphate + UMP + 2 H(+) [RHEA:25213]
Step 6 of 6: tetraacyldisaccharide 4'-kinase (EC 2.7.1.130). Genes: lpxK (CS022_15950, A0A4Q0YNJ5)
  a lipid A disaccharide + ATP = a lipid IVA + ADP + H(+) [RHEA:67840]

Pathway: lipid IV(A) biosynthesis (glycolipid biosynthesis) in Veronia nyctiphanis.
